Pathway: Glycerophospholipid metabolism - Cherax quadricarinatus (Australian red claw crayfish)
KEGG pathway cqd00564
Organism: Cherax quadricarinatus (Australian red claw crayfish) (Eukaryotes > Animals > other Arthropods > Crustaceans)
Genes are placed on KEGG's reference pathway by orthology. The organism may not use every step.
Class: Metabolism > Lipid metabolism

Phosphatidylethanolamine (PE) biosynthesis, ethanolamine => PE (module M00092, complete in this genome):
1) Ethanolamine => Ethanolamine phosphate. ATP + Ethanolamine <=> ADP + Ethanolamine phosphate (R01468, EC 2.7.1.82). Catalysed by choline/ethanolamine kinase: 128694910.
2) Ethanolamine phosphate => CDP-ethanolamine. CTP + Ethanolamine phosphate <=> Diphosphate + CDP-ethanolamine (R02038, EC 2.7.7.14). Catalysed by ethanolamine-phosphate cytidylyltransferase: Pect (128697838).
3) CDP-ethanolamine => Phosphatidylethanolamine. CDP-ethanolamine + 1,2-Diacyl-sn-glycerol <=> CMP + Phosphatidylethanolamine (R02057, EC 2.7.8.1). Catalysed by ethanolaminephosphotransferase: 128700966, bbc (128702040).

Phosphatidylcholine (PC) biosynthesis, choline => PC (module M00090, partly present):
1) Choline => Choline phosphate. ATP + Choline <=> ADP + Choline phosphate (R01021, EC 2.7.1.32). Catalysed by choline/ethanolamine kinase: 128694910.
2) Choline phosphate => CDP-choline. CTP + Choline phosphate <=> Diphosphate + CDP-choline (R01890, EC 2.7.7.15). Catalysed by choline-phosphate cytidylyltransferase: 128687015.
3) CDP-choline => Phosphatidylcholine. Reaction R01321. No gene is listed for this step.

Phosphatidylethanolamine (PE) biosynthesis, PA => PS => PE (module M00093, partly present):
1) Phosphatidate => CDP-diacylglycerol. CTP + Phosphatidate <=> Diphosphate + CDP-diacylglycerol (R01799, EC 2.7.7.41). Catalysed by phosphatidate cytidylyltransferase: Cds (128696402).
2) CDP-diacylglycerol => Phosphatidylserine. Reaction R01800. No gene is listed for this step.
3) Phosphatidylserine => Phosphatidylethanolamine. Phosphatidylserine <=> Phosphatidylethanolamine + CO2 (R02055, EC 4.1.1.65). Catalysed by phosphatidylserine decarboxylase: Pisd (128701774).

Further reactions:
* Acetylcholine => Choline. Acetylcholine + H2O <=> Choline + Acetate (R01026, EC 3.1.1.7). Catalysed by acetylcholinesterase: 128686813, 128689792.
* Phosphatidylcholine => Phosphatidate. Phosphatidylcholine + H2O <=> Phosphatidate + Choline (R01310, EC 3.1.4.4). Catalysed by phospholipase D1/2: 128688272, 128688273, 128695366, 128706628, 138852415; phospholipase D3/4: 128700048.
* Phosphatidate => 1,2-Diacyl-sn-glycerol. Phosphatidate + H2O <=> 1,2-Diacyl-sn-glycerol + Orthophosphate (R02239, EC 3.1.3.4). Catalysed by phospholipid phosphatase: 128692921; phosphatidate phosphatase LPIN: Lpin (128700566); diacylglycerol diphosphate phosphatase / phosphatidate phosphatase: 128689088.
* 1,2-Diacyl-sn-glycerol => Phosphatidate. ATP + 1,2-Diacyl-sn-glycerol <=> ADP + Phosphatidate (R02240, EC 2.7.1.107). Catalysed by diacylglycerol kinase (ATP): Dgkepsilon (128690766), Dgk (128692301), 128694639, 128697858, 128702196.
* Phosphatidylcholine => 1-Acyl-sn-glycero-3-phosphocholine. Phosphatidylcholine + H2O <=> 1-Acyl-sn-glycero-3-phosphocholine + Fatty acid (R01315, EC 3.1.1.4). Catalysed by secretory phospholipase A2: 128686824, 128696119, 128696812, 128697244; cytosolic phospholipase A2: 128701563, 138850928; calcium-independent phospholipase A2: 128694644, iPLA2-VIA (128697465).
* 1-Acyl-sn-glycero-3-phosphocholine => Phosphatidylcholine. Acyl-CoA + 1-Acyl-sn-glycero-3-phosphocholine <=> CoA + Phosphatidylcholine (R01318, EC 2.3.1.23). Catalysed by lysophosphatidylcholine acyltransferase / lyso-PAF acetyltransferase: LPCAT (128700520); lysophospholipid acyltransferase 5: nes (128698525).
* 1-Acyl-sn-glycero-3-phosphocholine => sn-Glycero-3-phosphocholine. 1-Acyl-sn-glycero-3-phosphocholine + H2O <=> sn-Glycero-3-phosphocholine + Fatty acid (R02746, EC 3.1.1.5). Catalysed by lysophospholipase III: 138850972.
* sn-Glycero-3-phosphocholine => sn-Glycerol 3-phosphate + Choline. sn-Glycero-3-phosphocholine + H2O <=> Choline + sn-Glycerol 3-phosphate (R01030, EC 3.1.4.2). Catalysed by glycerophosphocholine phosphodiesterase GPCPD1: 128692714.
* sn-Glycerol 3-phosphate <=> Glycerone phosphate. sn-Glycerol 3-phosphate + NAD+ <=> Glycerone phosphate + NADH + H+ (R00842, EC 1.1.1.8). Catalysed by glycerol-3-phosphate dehydrogenase (NAD+): Gpdh1 (128701530).
* Glycerone phosphate => Acylglycerone phosphate. Acyl-CoA + Glycerone phosphate <=> CoA + Acylglycerone phosphate (R01013, EC 2.3.1.42). Catalysed by glyceronephosphate O-acyltransferase: Gnpat (128701578).
* 1-Acyl-sn-glycerol 3-phosphate => Phosphatidate. Phosphatidate + CoA <=> 1-Acyl-sn-glycerol 3-phosphate + Acyl-CoA (R02241, EC 2.3.1.51). Catalysed by lysophosphatidate acyltransferase: 128690625; lysocardiolipin and lysophospholipid acyltransferase: 128702387; lysophospholipid acyltransferase 1/2: oys (128684943); lysophosphatidic acid acyltransferase / lysophosphatidylinositol acyltransferase: 128704858; lysophosphatidiate acyltransferase: 128695150.
* sn-Glycerol 3-phosphate => 1-Acyl-sn-glycerol 3-phosphate. sn-Glycerol 3-phosphate + Acyl-CoA <=> 1-Acyl-sn-glycerol 3-phosphate + CoA (R00851, EC 2.3.1.15). Catalysed by glycerol-3-phosphate O-acyltransferase 1/2: mino (128696021); glycerol-3-phosphate O-acyltransferase 3/4: Gpat4 (128685332), 128697708.
* Phosphatidylcholine => Phosphatidylserine. Phosphatidylcholine + L-Serine <=> Phosphatidylserine + Choline (R07377). Catalysed by phosphatidylserine synthase 1: 128687975.
* 2-Acyl-sn-glycero-3-phosphocholine => sn-Glycero-3-phosphocholine. 2-Acyl-sn-glycero-3-phosphocholine + H2O <=> sn-Glycero-3-phosphocholine + Fatty acid (R02747, EC 3.1.1.5). Catalysed by lysophospholipase II: Apt1 (128699132).
* Phosphatidylethanolamine => Phosphatidate. Phosphatidylethanolamine + H2O <=> Ethanolamine + Phosphatidate (R02051, EC 3.1.4.4). Catalysed by phospholipase D1/2: 128688272, 128688273, 128695366, 128706628, 138852415; phospholipase D3/4: 128700048.
* Phosphatidylethanolamine => Ethanolamine phosphate + 1,2-Diacyl-sn-glycerol. Phosphatidylethanolamine + H2O <=> 1,2-Diacyl-sn-glycerol + Ethanolamine phosphate (R02052, EC 3.1.4.62). Catalysed by sphingomyelin synthase / ceramide phosphoethanolamine synthase / phosphatidylethanolamine phospholipase C: 128685602.
* Ethanolamine phosphate => Acetaldehyde. Ethanolamine phosphate + H2O <=> Acetaldehyde + Ammonia + Orthophosphate (R00748, EC 4.2.3.2). Catalysed by ethanolamine-phosphate phospho-lyase: 128694447, 128696280.
* Ethanolamine phosphate => N-Methylethanolamine phosphate. S-Adenosyl-L-methionine + Ethanolamine phosphate <=> S-Adenosyl-L-homocysteine + N-Methylethanolamine phosphate (R02037, EC 2.1.1.103). Catalysed by phosphoethanolamine N-methyltransferase: 128703144.
* N-Methylethanolamine phosphate => Phosphodimethylethanolamine. S-Adenosyl-L-methionine + N-Methylethanolamine phosphate <=> S-Adenosyl-L-homocysteine + Phosphodimethylethanolamine (R06868, EC 2.1.1.103). Catalysed by phosphoethanolamine N-methyltransferase: 128703144.
* Phosphodimethylethanolamine => Choline phosphate. S-Adenosyl-L-methionine + Phosphodimethylethanolamine <=> S-Adenosyl-L-homocysteine + Choline phosphate (R06869, EC 2.1.1.103). Catalysed by phosphoethanolamine N-methyltransferase: 128703144.
* Phosphatidylethanolamine => 1-Acyl-sn-glycero-3-phosphoethanolamine. Phosphatidylethanolamine + H2O <=> 1-Acyl-sn-glycero-3-phosphoethanolamine + Fatty acid (R02053, EC 3.1.1.4). Catalysed by secretory phospholipase A2: 128686824, 128696119, 128696812, 128697244; cytosolic phospholipase A2: 128701563, 138850928; calcium-independent phospholipase A2: 128694644, iPLA2-VIA.
* sn-Glycero-3-phosphoethanolamine => Ethanolamine + sn-Glycerol 3-phosphate. sn-Glycero-3-phosphoethanolamine + H2O <=> Ethanolamine + sn-Glycerol 3-phosphate (R01470, EC 3.1.4.2). Catalysed by glycerophosphocholine phosphodiesterase GPCPD1: 128692714.
* 1-Acyl-sn-glycero-3-phosphoethanolamine => Phosphatidylethanolamine. Phosphatidylethanolamine + CoA <=> 1-Acyl-sn-glycero-3-phosphoethanolamine + Acyl-CoA (R04480, EC 2.3.1.23). Catalysed by lysophospholipid acyltransferase 5: nes; lysophospholipid acyltransferase 1/2: oys.
* 2-Acyl-sn-glycero-3-phosphoethanolamine => sn-Glycero-3-phosphoethanolamine. 2-Acyl-sn-glycero-3-phosphoethanolamine + H2O <=> Fatty acid + sn-Glycero-3-phosphoethanolamine (R03417, EC 3.1.1.5). Catalysed by lysophospholipase II: Apt1.
* Phosphatidylethanolamine => Phosphatidylserine. Phosphatidylethanolamine + L-Serine <=> Phosphatidylserine + Ethanolamine (R07376, EC 2.7.8.29). Catalysed by phosphatidylserine synthase 2: 128690516.
* CDP-diacylglycerol + Phosphatidylglycerol => Cardiolipin. Phosphatidylglycerol + CDP-diacylglycerol <=> Cardiolipin + CMP (R02030, EC 2.7.8.41). Catalysed by cardiolipin synthase (CMP-forming): CLS (128698612).
* Monolysocardiolipin => Cardiolipin. Acyl-CoA + Monolysocardiolipin <=> CoA + Cardiolipin (R09037, EC 2.3.1.-). Catalysed by lysocardiolipin and lysophospholipid acyltransferase: 128702387.
* CDP-diacylglycerol => 1-Phosphatidyl-D-myo-inositol. CDP-diacylglycerol + myo-Inositol <=> CMP + 1-Phosphatidyl-D-myo-inositol (R01802, EC 2.7.8.11). Catalysed by CDP-diacylglycerol--inositol 3-phosphatidyltransferase: Pis (128695882).
* 1-Acylglycerophosphoinositol => 1-Phosphatidyl-D-myo-inositol. Acyl-CoA + 1-Acylglycerophosphoinositol <=> CoA + 1-Phosphatidyl-D-myo-inositol (R09034, EC 2.3.1.-). Catalysed by lysocardiolipin and lysophospholipid acyltransferase: 128702387; lysophospholipid acyltransferase 7: frj (128689539); lysophosphatidic acid acyltransferase / lysophosphatidylinositol acyltransferase: 128704858.
* 1-Acyl-sn-glycero-3-phosphoserine => Phosphatidylserine. Acyl-CoA + 1-Acyl-sn-glycero-3-phosphoserine <=> CoA + Phosphatidylserine (R09035, EC 2.3.1.-). Catalysed by lysophospholipid acyltransferase 5: nes; lysophospholipid acyltransferase 1/2: oys.
* 1-Acyl-sn-glycero-3-phosphoglycerol => Phosphatidylglycerol. Acyl-CoA + 1-Acyl-sn-glycero-3-phosphoglycerol <=> CoA + Phosphatidylglycerol (R09036, EC 2.3.1.-). Catalysed by lysophosphatidylcholine acyltransferase / lyso-PAF acetyltransferase: LPCAT; lysocardiolipin and lysophospholipid acyltransferase: 128702387; lysophosphatidylglycerol acyltransferase 1: 128700819.

Modules complete in this genome:
* Phosphatidylethanolamine (PE) biosynthesis, ethanolamine => PE (M00092)
